WDR46: predicted functional interactions
Reactome functional interaction network. Organism: Homo sapiens.

- WDR46 has a predicted functional interaction (classifier score) with AATF (0.92), BYSL (0.98), DIMT1 (0.96), DNTTIP2 (0.95), MRPS12 (0.89), NAT10 (0.95), NGDN (0.98), NOL10 (0.98), NOL7 (0.93), NOM1 (0.90), NOP2 (0.90), PNO1 (0.97), RPS19 (0.89), RPS4X (0.89).